A KEGG organism pathway
Organism: Kosakonia oryzendophytica (Prokaryotes > Bacteria > Enterobacteria > Kosakonia)
The steps and any description are KEGG's general ones. This genome's genes are matched to them by orthology.
Only part of this genome's gene assignments is listed here.

[Genes]
* flgA (O9K67_15195): flagellar basal body P-ring formation protein FlgA [K02386]
* flgB (O9K67_15190): flagellar basal-body rod protein FlgB [K02387]
* flgC (O9K67_15185): flagellar basal-body rod protein FlgC [K02388]
* flgD (O9K67_15180): flagellar basal-body rod modification protein FlgD [K02389]
* flgE (O9K67_15175): flagellar hook protein FlgE [K02390]
* flgG (O9K67_15165): flagellar basal-body rod protein FlgG [K02392]
* flgJ (O9K67_15150): peptidoglycan hydrolase FlgJ [K02395]
* flgK (O9K67_15145): flagellar hook-associated protein 1 [K02396]
* flgL (O9K67_15140): flagellar hook-associated protein 3 FlgL [K02397]
* flgM (O9K67_15200): flagellar biosynthesis anti-sigma factor FlgM [K02398]
* flgN (O9K67_15205): flagellar biosynthesis protein FlgN [K02399]
* flhA (O9K67_10240): flagellar biosynthesis protein FlhA [K02400]
* flhC (O9K67_09905): flagellar transcriptional regulator FlhC [K02402]
* O9K67_09030: flagellar transcriptional regulator FlhD [K02403]
* flhD (O9K67_09900): flagellar transcriptional regulator FlhD [K02403]
* O9K67_09755: RNA polymerase sigma factor FliA [K02405]
* O9K67_21410: sigma-70 family RNA polymerase sigma factor [K02405]
* O9K67_09055: flagellin [K02406]
* O9K67_09665: flagellin [K02406]
* O9K67_09670: flagellin [K02406]
* O9K67_09675: flagellin [K02406]
* O9K67_09680: flagellin [K02406]
* O9K67_13270: flagellin [K02406]
* O9K67_14450: flagellin [K02406]
* fliD (O9K67_09660): flagellar hook-associated protein 2 [K02407]
* fliE (O9K67_09620): flagellar hook-basal body complex protein FliE [K02408]
* fliF (O9K67_09615): flagellar M-ring protein FliF [K02409]
* fliG (O9K67_09610): flagellar motor switch protein FliG [K02410]
* fliH (O9K67_09605): flagellar assembly protein FliH [K02411]
* fliI (O9K67_09600): flagellum-specific ATP synthase [K02412; EC 7.4.2.8]
* fliJ (O9K67_09595): flagellar protein FliJ [K02413]
* fliK (O9K67_09590): flagellar hook-length control protein FliK [K02414]
* fliL (O9K67_09585): flagellar protein FliL [K02415]
* fliM (O9K67_09580): flagellar motor switch protein FliM [K02416]
* fliN (O9K67_09575): flagellar motor switch protein FliN [K02417]
* fliO (O9K67_09570): flagellar protein FliO/FliZ [K02418]
* fliP (O9K67_09565): flagellar biosynthesis protein FliP [K02419]
* fliQ (O9K67_09560): flagellar biosynthesis protein FliQ [K02420]
* fliR (O9K67_09555): flagellar biosynthesis protein FliR [K02421]
* fliS (O9K67_09655): flagellar secretion chaperone FliS [K02422]
* fliT (O9K67_09650): flagellar protein FliT [K02423]
* O9K67_22910: amino acid ABC transporter substrate-binding protein [K02424]
* fliZ (O9K67_09760): regulator of sigma S factor FliZ [K02425]
* motA (O9K67_09910): flagellar motor stator protein MotA [K02556]
* motB (O9K67_09915): chemotaxis protein MotB [K02557]
* rpoD (O9K67_03350): RNA polymerase primary sigma factor [K03086]
* rpoN (O9K67_02825): RNA polymerase factor sigma-54 [K03092]
* O9K67_10245: flagellar protein FlhE [K03516]
* O9K67_21425: sigma-54 dependent transcriptional regulator [K10943]

Name of this pathway: Flagellar assembly - Kosakonia oryzendophytica
KEGG pathway koo02040
Class: Cellular Processes > Cell motility
